Prephenate biosynthesis in Pseudoalteromonas tunicata D2

Class: Metabolic intermediate biosynthesis. Proteins placed by automatic annotation (unreviewed entries).

Sub-pathway: prephenate from chorismate
Step 1 of 1: chorismate mutase (EC 5.4.99.5); prephenate dehydratase (EC 4.2.1.51). Genes: PTD2_15537 (A4CD22)
  chorismate = prephenate [RHEA:13897]
  prephenate + H(+) = 3-phenylpyruvate + CO2 + H2O [RHEA:21648]

Not placed at a step:
Other members. Genes: PTD2_15912 (A4CD97)
